Organism: Asparagus officinalis
Source: MapMan bin assignment (PLAZA 5.0)

F-type (1):
evm.TU.AsparagusV1_10.1306.V1.1

Plastidial (1):
evm.TU.AsparagusV1_07.3381.V1.1

H-type (7):
evm.TU.AsparagusV1_03.2002.V1.1, evm.TU.AsparagusV1_03.2003.V1.1, evm.TU.AsparagusV1_03.2004.V1.1, evm.TU.AsparagusV1_07.3577.V1.1, evm.TU.AsparagusV1_07.735.V1.1, evm.TU.AsparagusV1_08.2842.V1.1, evm.TU.AsparagusV1_08.3333.V1.1

O-type (1):
evm.TU.AsparagusV1_08.2441.V1.1

Atypical (7):
evm.TU.AsparagusV1_03.1678.V1.1, evm.TU.AsparagusV1_03.2955.V1.1, evm.TU.AsparagusV1_03.2767.V1.1, evm.TU.AsparagusV1_04.494.V1.1, evm.TU.AsparagusV1_07.790.V1.1, evm.TU.AsparagusV1_01.2368.V1.1, evm.TU.AsparagusV1_07.2085.V1.1

Y-type (1):
evm.TU.AsparagusV1_09.182.V1.1

Z-type (1):
evm.TU.AsparagusV1_05.2884.V1.1

Nucleoredoxin (3):
evm.TU.AsparagusV1_03.1250.V1.1, evm.TU.AsparagusV1_08.2675.V1.1, evm.TU.AsparagusV1_08.2669.V1.1

Plastidial (2):
evm.TU.AsparagusV1_01.698.V1.1 evm.TU.AsparagusV1_06.485.V1.1

MapMan bin: Redox homeostasis > thiol-based redox regulation > thioredoxin activities
Identifier: 10.4.3
Parent bin: Redox homeostasis > thiol-based redox regulation
Child terms with annotated genes: Redox homeostasis > thiol-based redox regulation > thioredoxin activities > F-type thioredoxin (1); Redox homeostasis > thiol-based redox regulation > thioredoxin activities > plastidial thioredoxin (CDSP32) (1); Redox homeostasis > thiol-based redox regulation > thioredoxin activities > H-type thioredoxin (7); Redox homeostasis > thiol-based redox regulation > thioredoxin activities > O-type thioredoxin (1); Redox homeostasis > thiol-based redox regulation > thioredoxin activities > atypical thioredoxin (ACHT) (7); Redox homeostasis > thiol-based redox regulation > thioredoxin activities > Y-type thioredoxin (1); Redox homeostasis > thiol-based redox regulation > thioredoxin activities > Z-type thioredoxin (1); Redox homeostasis > thiol-based redox regulation > thioredoxin activities > nucleoredoxin (3); Redox homeostasis > thiol-based redox regulation > thioredoxin activities > plastidial thioredoxin (WCRKC) (2)
